Pathway: Sulfur relay system - Moraxella ovis
KEGG pathway moi04122
Organism: Moraxella ovis (Prokaryotes > Bacteria > other Gammaproteobacteria > Moraxella)
Projected from a reference pathway through KEGG orthologs, so not all of it need apply to this organism.
Class: Genetic Information Processing > Folding, sorting and degradation

[Interactions and regulation (reference wiring, genes placed by orthology)]
  MOVS_06745 [iscS] activates MOVS_02775 [tusA]/MOVS_10470 [tusA].
  MOVS_02775 [tusA]/MOVS_10470 [tusA] activates MOVS_04500 [tusD].
  MOVS_04500 [tusD] activates MOVS_04490 [tusE].
  MOVS_04490 [tusE] activates mnmA by binding.
  MOVS_01690 [moaD] binds MOVS_04590 [moeB].
  MOVS_01690 [moaD] activates MOVS_01695 [MOCS2B].
  MOVS_06745 [iscS] activates MOVS_04590 [moeB].

[Genes]
  MOVS_06745: cysteine desulfurase [K04487; EC 2.8.1.7]
  MOVS_02775: hypothetical protein [K04085; EC 2.8.1.-]
  MOVS_10470: SirA-like protein [K04085; EC 2.8.1.-]
  MOVS_04500: multidrug transporter [K07235; EC 2.8.1.-]
  [EC:2.8.1.-]
  MOVS_04490: hypothetical protein [K11179; EC 2.8.1.-]
  mnmA (MOVS_04280): tRNA 2-thiouridylase [K00566; EC 2.8.1.13]
  MOVS_01695: molybdopterin biosynthesis MoaE [K03635; EC 2.8.1.12]
  MOVS_01665: molybdenum cofactor biosynthesis protein MoeA [K03639; EC 4.1.99.22]
  MOVS_01690: hypothetical protein [K03636]
  MOVS_04590: hypothetical protein [K21029; EC 2.7.7.80]
  MOVS_01685: molybdenum cofactor biosynthesis protein MoaC [K03637; EC 4.6.1.17]
  MOVS_01675: molybdopterin biosynthesis protein [K03638; EC 2.7.7.75]
  MOVS_02760: thiamine biosynthesis protein ThiS [K03154]
